MapMan bin: Phytohormone action > gibberellin > biosynthesis > ent-kaurene synthase
Species: Zea mays
Database: MapMan bin assignment (PLAZA 5.0)
Identifier: 11.6.1.2
Parent bin: Phytohormone action > gibberellin > biosynthesis

Genes assigned to this bin (5):
- LOC541974 (terpene synthase 1)
- LOC109943181 (ent-kaur-16-ene synthase, chloroplastic)
- LOC103645955 (ent-kaur-16-ene synthase, chloroplastic)
- LOC100274033 (ent-kaurene synthase B)
- KSL4 (dolabradiene synthase KSL4, chloroplastic)
